Peptidoglycan recycling in Pseudobdellovibrio exovorus JSS

Class: Cell wall biogenesis. Proteins placed by automatic annotation (unreviewed entries).

Member: anhydro-N-acetylmuramic acid kinase (EC 2.7.1.170). Genes: anmK (A11Q_150, M4V7F8)
  1,6-anhydro-N-acetyl-beta-muramate + ATP + H2O = N-acetyl-D-muramate 6-phosphate + ADP + H(+) [RHEA:24952]
